Organism: Reticulibacter mediterranei. Proteins placed by automatic annotation (unreviewed entries).

Member: N-acetylmuramic acid 6-phosphate etherase (EC 4.2.1.126). Genes: murQ (KSF_017130, A0A8J3IJ17)
  N-acetyl-D-muramate 6-phosphate + H2O = N-acetyl-D-glucosamine 6-phosphate + (R)-lactate [RHEA:26410]

Pathway: N-acetylmuramate degradation (amino-sugar metabolism) in Reticulibacter mediterranei.
